XMP biosynthesis via de novo pathway in Pullulanibacillus pueri

Class: Purine metabolism. Proteins placed by automatic annotation (unreviewed entries).

Sub-pathway: XMP from IMP
Step 1 of 1: IMP dehydrogenase (EC 1.1.1.205). Genes: guaB (GCM10007096_16370, A0A8J2ZW04)
  IMP + NAD(+) + H2O = XMP + NADH + H(+) [RHEA:11708]
